# Cytoskeleton organisation > actin and tubulin folding > CCT chaperonin folding complex > subunit gamma (CCT3)

Organism: Petunia axillaris
Source: MapMan bin assignment (PLAZA 5.0)

Genes assigned to this bin (3):
- Peaxi162Scf01053g00310
- Peaxi162Scf58225g00003
- Peaxi162Scf00353g00737

Identifier: 20.3.1.3
Parent bin: Cytoskeleton organisation > actin and tubulin folding > CCT chaperonin folding complex
